UTP and CTP dephosphorylation II

Organism: Hordeum vulgare subsp. vulgare
Source: BarleyCyc enzyme list, placed on PMN pathways by enzyme name (computationally predicted pathway/genome database)

Reaction steps:
1. ATP + UTP + L-glutamine + H2O => 2 H+ + ADP + phosphate + CTP + L-glutamate (EC 6.3.4.2; CTPSYN-RXN)
   enzyme: CTP synthetase, encoded by HORVU.MOREX.r3.3HG0276500, HORVU.MOREX.r3.1HG0090740, HORVU.MOREX.r3.1HG0093320, HORVU.MOREX.r3.5HG0443800, HORVU.MOREX.r3.3HG0271870
2. 2 H2O + CTP => 2 H+ + 2 phosphate + CMP (EC 3.6.1.5; RXN-12200)
   no enzyme is linked to this step in the database
3. 2 H2O + UTP => 2 H+ + 2 phosphate + UMP (EC 3.6.1.5; RXN-12199)
   no enzyme is linked to this step in the database

Genes (5): HORVU.MOREX.r3.3HG0276500, HORVU.MOREX.r3.1HG0090740, HORVU.MOREX.r3.1HG0093320, HORVU.MOREX.r3.5HG0443800, HORVU.MOREX.r3.3HG0271870

Identifier: PWY-7177
Synonyms: pyrimidine nucleotides dephosphorylation
Pathway class: UTP and CTP Dephosphorylation
Evidence in the reference record: computational

Summary (from the reference record of this pathway):
The key enzyme of this pathway is apyrase (EC 3.6.1.5, apyrase). Apyrases are active against both di- and triphosphate nucleotides (NDPs and NTPs) and hydrolyze NTPs to nucleotide monophosphates (NMPs) in two distinct successive phosphate-releasing steps, with NDPs as intermediates. They are widely distributed in eukaryotic cells from yeast [PMID 10409709] to mammals [PMID 9556635], but similar enzymes have also been reported in bacteria [PMID 15576788]. They differ from ATPases, which specifically hydrolyze ATP, by hydrolyzing both ATP and ADP (although the relative rates of ATP and ADP hydrolysis differ depending on the species) [PMID 8611638]. Apyrases can be divided into ecto-apyrases, in which the catalytic domain is outside the cell [PMID 7721538], and endo-apyrases, with the catalytic site inside the cell [PMID 8611638]. Ecto-apyrases participate in neurotransmission, blood platelet aggregation, and pressure regulation. Endo-apyrases are involved in protein glycosylation and sugar level control and in regulation of membrane integrity. Apyrases are well studied in lower [PMID 8703025, 10409709, 12686557] and higher eukaryotes [PMID 9364474, 11985621, 15122917, 16752921], and less so in plants [PMID 8579614, 17434987]. They appear to be absent from bacteria and archaea. Apyrases are involved in many functions, and the pathway may be utilized in different capacities depending on specific cases. One case that has been studied involves protein and lipid glycosylation within the Golgi apparatus. NDP-sugars are synthesized in the cytosol and translocated into the Golgi lumen via specific membrane carriers. After transfer of sugar residues to proteins and lipids by galactosyltransferases, the resulting NDPs is likely hydrolyzed by the apyrases to NMPs. In this way, the NDPs, which are highly inhibitory to galactosyltransferases, do not accumulate in the lumen of the Golgi apparatus. The NMPs then exit the Golgi lumen by exchange with new cytosolic NDP-sugars via an anti-porter [PMID 9204706, 10409709].
